UDP-galactose biosynthesis (salvage pathway from galactose using UDP-glucose)

Organism: Populus trichocarpa
Source: PoplarCyc Gramene table (computationally predicted pathway/genome database)

Reactions in order:
1. β-D-galactopyranose => α-D-galactopyranose (EC 5.1.3.3; ALDOSE1EPIM-RXN)
   enzyme: aldose 1-epimerase, encoded by GDPS-54026, GDPS-48632, GDPS-53512, GDPS-51519, GDPS-47503, GDPS-51520, GDPS-48507, GDPS-53658, GDPS-46492, GDPS-45575, GDPS-53513
2. α-D-galactopyranose + ATP => H+ + α-D-galactose 1-phosphate + ADP (EC 2.7.1.6; GALACTOKIN-RXN)
   enzyme: galactokinase, encoded by GDPS-51043, GDPS-49228
3. α-D-glucopyranose 1-phosphate + UTP + H+ <=> UDP-α-D-glucose + diphosphate (EC 2.7.7.64, 2.7.7.9; GLUC1PURIDYLTRANS-RXN)
   enzyme: UTP-glucose-1-phosphate uridylyltransferase, encoded by GDPS-46754, GDPS-50576, GDPS-47893
4. UDP-α-D-glucose + α-D-galactose 1-phosphate => UDP-α-D-galactose + α-D-glucopyranose 1-phosphate (EC 2.7.7.12; GALACTURIDYLYLTRANS-RXN)
   enzyme: UDP-glucose-hexose-1-phosphate uridylyltransferase, encoded by GDPS-46630, GDPS-46763, GDPS-46483
   follows step 5, 2
5. UDP-α-D-galactose <=> UDP-α-D-glucose (EC 5.1.3.2; UDPGLUCEPIM-RXN)
   enzyme: UDP-glucose 4-epimerase, encoded by GDPS-47544, GDPS-50820, GDPS-45519

Genes (22): GDPS-54026, GDPS-48632, GDPS-53512, GDPS-51519, GDPS-47503, GDPS-51520, GDPS-48507, GDPS-53658, GDPS-46492, GDPS-45575, GDPS-53513, GDPS-51043, GDPS-49228, GDPS-46754, GDPS-50576, GDPS-47893, GDPS-46630, GDPS-46763, GDPS-46483, GDPS-47544, GDPS-50820, GDPS-45519

Identifier: GALACTMETAB-PWY
Synonyms: Leloir pathway
Pathway class: Galactose Degradation; Sugar Nucleotide Biosynthesis
Linked pathways: β-D-galactopyranose -> H+ [out] + D-galactopyranose [out] <=> H+ [in] + D-galactopyranose [in] -> lactose degradation III
Evidence in the reference record: experimental
References: PMID 19887636, 24363806, 8647345

Summary (from the reference record of this pathway):
General Information: The biological interconversion of galactose and glucose takes place only by way of the Leloir pathway (this pathway) and requires the three enzymes galactokinase, galactose-1-phosphate uridylyltransferase, and UDP-galactose 4-epimerase. The only biological importance of these enzymes appears to be to provide for the interconversion of galactosyl and glucosyl groups. Galactose mutarotase also participates by producing the galactokinase substrate α-D-galactose from its β:-anomer [PMID 8647345]. The cycle requires an initial amount of UDP-D-glucose, which is produced by UTP-glucose-1-phosphate uridylyltransferase (EC 2.7.7.9).
